AGORA2 Neobacillus jeddahensis DSM 28281: Phenylalanine metabolism
Organism: Neobacillus jeddahensis DSM 28281
11 reactions and 15 genes.
Reactions are grouped by the subsystem they have in other AGORA2 strains.

- D-Erythrose 4-phosphate + H2O + Phosphoenolpyruvate → 2-Dehydro-3-deoxy-D-arabino-heptonate 7-phosphate + phosphate in the cytoplasm. 3-deoxy-D-arabino-heptulosonate 7-phosphate synthetase (EC 4.1.2.15), encoded by FY468_RS06800. MetaNetX MNXR1486.
- 2-Dehydro-3-deoxy-D-arabino-heptonate 7-phosphate → 3-Dehydroquinate + phosphate in the cytoplasm. 3-dehydroquinate synthase (EC 4.2.3.4), encoded by FY468_RS00925. MetaNetX MNXR1594.
- 3-Dehydroquinate → 3-Dehydroshikimate + H2O in the cytoplasm. 3-dehydroquinate dehydratase, irreversible (EC 4.2.1.10), encoded by FY468_RS10950. MetaNetX MNXR55233.
- 3-Dehydroshikimate + H+ + NADPH ⇌ NADP+ + Shikimate in the cytoplasm. shikimate dehydrogenase (EC 1.1.1.25), encoded by FY468_RS03600. MetaNetX MNXR55917.
- ATP + Shikimate → ADP + H+ + Shikimate 5-phosphate in the cytoplasm. shikimate kinase (EC 2.7.1.71), encoded by FY468_RS10955. MetaNetX MNXR4842.
- Phosphoenolpyruvate + Shikimate 5-phosphate ⇌ 5-O-(1-Carboxyvinyl)-3-phosphoshikimate + phosphate in the cytoplasm. 3-phosphoshikimate 1-carboxyvinyltransferase (EC 2.5.1.19), encoded by FY468_RS00905. MetaNetX MNXR4464.
- 5-O-(1-Carboxyvinyl)-3-phosphoshikimate → chorismate + phosphate in the cytoplasm. chorismate synthase (EC 4.2.3.5), encoded by FY468_RS00930. MetaNetX MNXR1160.
- chorismate → Prephenate in the cytoplasm. chorismate mutase (EC 5.4.99.5), encoded by FY468_RS00920 or FY468_RS06800 or FY468_RS04360. MetaNetX MNXR1159.
- H+ + Prephenate → CO2 + H2O + keto-phenylpyruvate in the cytoplasm. prephenate dehydratase (EC 4.2.1.51), encoded by FY468_RS04360 or FY468_RS06800. MetaNetX MNXR4404.
- 2-Oxoglutarate + L-phenylalanine ⇌ L-glutamate + keto-phenylpyruvate in the cytoplasm. Phenylalanine Transaminase (EC 2.6.1.1, 2.6.1.42, 2.6.1.5, 2.6.1.57, 2.6.1.58, 2.6.1.9), encoded by (FY468_RS00915 and FY468_RS00915) or FY468_RS08045 or FY468_RS13350 or FY468_RS13010 or FY468_RS14215. Rhea 25155; KEGG R00694; MetaNetX MNXR102631.
- 4-Hydroxy-2-oxopentanoate → Acetaldehyde + Pyruvate in the cytoplasm. 4-hydroxy-2-oxopentanoate aldolase (EC 4.1.3.39), encoded by FY468_RS07450. MetaNetX MNXR2997.